Pathway: Homologous recombination - Bythopirellula goksoeyrii
KEGG pathway bgok03440
Organism: Bythopirellula goksoeyrii (Prokaryotes > Bacteria > Planctomycetota > Bythopirellula)
Genes are placed on KEGG's reference pathway by orthology. The organism may not use every step.
Class: Genetic Information Processing > Replication and repair

[Genes]
  recJ (Pr1d_21970): Single-stranded-DNA-specific exonuclease RecJ [K07462; EC 3.1.-.-]
  ssb_1 (Pr1d_15480): Single-stranded DNA-binding protein [K03111]
  ssb_2 (Pr1d_31500): Single-stranded DNA-binding protein [K03111]
  ssb_3 (Pr1d_32180): Single-stranded DNA-binding protein [K03111]
  recA (Pr1d_43580): Protein RecA [K03553]
  polA_1 (Pr1d_29830): DNA polymerase I [K02335; EC 2.7.7.7]
  ruvA (Pr1d_43860): Holliday junction ATP-dependent DNA helicase RuvA [K03550]
  ruvB (Pr1d_43910): Holliday junction ATP-dependent DNA helicase RuvB [K03551; EC 5.6.2.4]
  ruvC (Pr1d_43850): Crossover junction endodeoxyribonuclease RuvC [K01159; EC 3.1.21.10]
  recG (Pr1d_46230): ATP-dependent DNA helicase RecG [K03655; EC 5.6.2.4]
  dnaE (Pr1d_53240): DNA polymerase III subunit alpha [K02337; EC 2.7.7.7]
  dnaN (Pr1d_00020): DNA polymerase III subunit beta [K02338; EC 2.7.7.7]
  dnaX_1 (Pr1d_16790): DNA polymerase III subunit tau [K02343; EC 2.7.7.7]
  Pr1d_40580: DNA polymerase III subunit delta [K02340; EC 2.7.7.7]
  dnaX_2 (Pr1d_21460): DNA polymerase III subunit tau [K02341; EC 2.7.7.7]
  Pr1d_33900: hypothetical protein [K02342; EC 2.7.7.7]
  Pr1d_35520: hypothetical protein [K02342; EC 2.7.7.7]
  priA (Pr1d_46270): Primosomal protein N' [K04066; EC 5.6.2.4]
